LOC104117457 targets
Nicotiana tomentosiformis, PlantRegMap

Genes with the motif in their promoter (638):
LOC104088288, LOC104101946, LOC104087100, LOC104087735, LOC104119775, LOC104092030, LOC104120984, LOC104111107, LOC104116292, LOC104113259, LOC104104110, LOC104088413, LOC104120451, LOC104098399, LOC104112217, LOC104084780, LOC104118984, LOC104105555, LOC104104578, LOC104117853, LOC104102829, LOC104095531, LOC104108607, LOC104089668, LOC104121526,
LOC104097194, LOC104084784, LOC104115139, LOC104106183, LOC104115100, LOC104087790, LOC104117717, LOC104098340, LOC104115256, LOC104089883, LOC104091565, LOC104107179, LOC104104776, LOC104096241, LOC104110883, LOC104101944, TRNAL-UAA, LOC104113237, LOC104098713, LOC104091685, LOC104115345, LOC104092015, LOC104099057, LOC104090260, LOC104118801,
LOC104099850, LOC104106199, LOC104102865, LOC104094785, LOC104113846, LOC104106081, LOC104113347, LOC104106714, LOC104111807, LOC104108744, LOC104097701, LOC104112356, LOC104112016, LOC104111280, LOC104098329, LOC104115990, LOC104093957, LOC104097889, TRNAS-GGA, LOC104116758, LOC104118464, LOC104088651, LOC104086729, LOC104111386, LOC104098240,
LOC104115985, LOC104095127, LOC104109267, LOC104118582, LOC104100173, LOC104097172, LOC104099753, LOC104094540, LOC104094049, LOC104101609, LOC104112185, LOC104110009, LOC104089616, LOC104107503, LOC104117389, LOC104121689, LOC104096096, LOC104097174, LOC104089707, LOC104108545, LOC104102090, LOC104091658, LOC104116323, LOC104094601, LOC104087239,
LOC104104673, LOC104106318, LOC104085115, LOC104102392, LOC104104698, LOC104087949, LOC104116883, LOC104087667, LOC104112937, LOC104087672, LOC104100665, LOC104084867, LOC104097111, TRNAL-CAA, LOC104094595, LOC104085467, LOC104121194, LOC104088557, LOC104104129, LOC104115670, psbH, LOC104121073, LOC104097361, LOC104108748, LOC104106395,
LOC104084806, LOC104106456, LOC104104818, LOC104105723, LOC104089995, LOC104085021, LOC104089601, LOC104120580, LOC104094726, LOC104087337, LOC104119751, LOC104086125, LOC104112574, LOC104090366, LOC104100977, LOC104100625, LOC104101901, LOC104120297, LOC104108627, LOC104104125, LOC104110200, LOC104099615, LOC104093105, LOC104098659, LOC104102379,
LOC104121537, LOC104112780, LOC104087805, LOC104104931, LOC104090052, LOC104099370, LOC104117981, LOC104114811, LOC104088647, LOC104113613, LOC104099809, LOC104105948, LOC104116105, LOC104099237, LOC104090782, LOC104086162, LOC104115497, LOC104089698, LOC104114098, LOC104117194, LOC104115393, LOC104104543, LOC104094009, LOC104091562, LOC104106300,
LOC104116677, LOC104110292, LOC104110253, LOC104107318, LOC104104914, LOC104117760, LOC104097419, LOC104105886, LOC104104875, LOC104119505, TRNAV-UAC, LOC104089890, LOC104085848, LOC104102063, LOC104108416, LOC104088174, LOC104086929, LOC104097350, LOC104104380, LOC104086324, LOC104114551, LOC104120573, LOC104112619, LOC104111645, LOC104097362,
LOC104093678, LOC104097274, LOC104096002, LOC104109901, LOC104114834, LOC104120955, LOC104118303, LOC104097628, LOC104117374, LOC104098829, LOC104109762, LOC104092372, LOC104098041, LOC104115276, LOC104086899, LOC104103784, LOC104092311, TRNAC-GCA, LOC104084451, LOC104100172, LOC104104252, TRNAV-AAC, LOC104115060, LOC104090251, LOC104087778,
LOC104087941, LOC104097372, LOC104089771, LOC104094909, LOC104097644, LOC104097524, LOC104098142, LOC104114678, LOC104104874, LOC104109893, LOC104115327, LOC104102937, LOC104120906, LOC104119738, LOC104093370, LOC104088513, LOC104119621, LOC104109580, LOC104087566, LOC104110110, LOC104099265, LOC104100163, LOC104088952, LOC104108116, LOC104094788,
LOC104110158, LOC104105189, LOC104094525, LOC104118983, LOC104107998, LOC104086856, LOC104115482, LOC104099066, LOC104121206, LOC104086381, trnS, LOC104095511, LOC104111235, LOC104094000, LOC104118251, LOC104085369, LOC104096726, LOC104097800, LOC104119354, LOC104085834, LOC104087562, LOC104094180, LOC104117250, LOC104098795, LOC104095862,
LOC104100218, LOC104104119, LOC104092787, LOC104090913, LOC104117923, LOC104106232, LOC104097657, LOC104118858, LOC104114348, LOC104095906, LOC104106778, LOC104116113, LOC104106794, LOC104107245, LOC104102641, LOC104099795, LOC104102059, LOC104116073, LOC104096033, LOC104097603, LOC104089205, LOC104118108, LOC104092295, LOC104095460, LOC104106403,
LOC104103145, LOC104109541, LOC104096864, LOC104103660, LOC104121062, LOC104113372, LOC104089422, LOC104089988, LOC104115901, LOC104113118, LOC104086443, LOC104112078, LOC104095857, LOC104095956, LOC104105500, LOC104113714, LOC104115400, LOC104110839, LOC104110090, LOC104104474, LOC104102890, LOC104087106, LOC104085864, LOC104097266, LOC104095480,
LOC104086199, LOC104117084, LOC104098477, LOC104106983, LOC104109581, LOC104096665, LOC104120999, LOC104098571, LOC104094206, LOC104108820, LOC104099294, LOC104121064, LOC104100001, LOC104114207, LOC104116074, LOC104100840, LOC104090798, LOC104107914, LOC104118483, TRNAT-UGU, LOC104099724, LOC104119520, LOC104098059, LOC104094651, LOC104116805,
LOC104090474, LOC104098070, LOC104097279, LOC104096652, LOC104096812, LOC104111021, LOC104092810, LOC104120678, LOC104109404, LOC104094060, LOC104100182, LOC104091206, LOC104091950, LOC104112164, LOC104090725, LOC104118476, LOC104093831, LOC104113793, LOC104108443, LOC104097863, LOC104088219, LOC104088747, LOC104106880, LOC104092162, LOC104096935,
LOC104085722, LOC104101844, LOC104088041, LOC104106460, LOC104086415, LOC104106618, LOC104114937, LOC104101539, LOC104101716, LOC104118854, LOC104105535, LOC104091781, LOC104085777, psbN, LOC104117787, LOC104103098, LOC104104497, LOC104112071, LOC104120069, LOC104090126, LOC104103490, LOC104105425, LOC104116686, LOC104096323, LOC104104124,
LOC104106602, LOC104119454, LOC104104253, LOC104103302, LOC104109447, LOC104104707, LOC104110849, LOC104112219, LOC104114121, LOC104110757, LOC104111601, LOC104117289, LOC104097173, LOC104118805, LOC104118101, LOC104110658, LOC104085826, LOC104106046, LOC104115196, LOC104117944, LOC104105731, LOC104110700, LOC104093905, LOC104107543, LOC104115964,
LOC104114238, LOC104090587, LOC104087041, LOC104099310, LOC104090876, LOC104105724, LOC104090363, LOC104113459, LOC104104043, LOC104106428, LOC104117764, LOC104095053, LOC104089747, LOC104101205, LOC104114379, LOC104093440, LOC104091560, LOC104110550, LOC104100713, LOC104114452, LOC104115982, LOC104116504, LOC104106860, LOC104116480, LOC104097074,
LOC104088787, LOC104116236, LOC104118225, LOC104118384, LOC104116863, LOC104085982, LOC104100015, LOC104089227, LOC104085207, LOC104104635, LOC104097583, LOC104101275, LOC104098396, LOC104111738, LOC104107527, LOC104109934, LOC104118249, LOC104097310, LOC104092382, LOC104085619, LOC104115381, LOC104085908, LOC104119358, LOC104086663, NitoCp028,
TRNAK-UUU, LOC104097823, LOC104117078, LOC104085426, LOC104110483, LOC104114773, LOC104107343, LOC104098258, LOC104095198, LOC104091819, LOC104111134, LOC104098245, LOC104106686, LOC104100845, LOC104090733, LOC104096675, LOC104093449, LOC104085421, LOC104097681, LOC104107566, LOC104091485, LOC104098530, LOC104120896, LOC104118524, LOC104088742,
LOC104101054, LOC104095381, LOC104116579, LOC104115845, LOC104099529, LOC104116601, LOC104096333, LOC104115478, petB, LOC104119195, LOC104087553, LOC104094542, LOC104096100, LOC104116906, LOC104096489, LOC104119634, LOC104114406, LOC104115273, LOC104103334, LOC104118513, LOC104120629, LOC104100627, LOC104111434, LOC104100118, LOC104106383,
LOC104090053, LOC104103208, LOC104085506, LOC104096539, LOC104095486, LOC104099550, LOC104105230, LOC104112010, LOC104097990, LOC104114041, LOC104108284, LOC104114594, LOC104121539, LOC104085213, LOC104109908, LOC104099949, LOC104102083, TRNAV-CAC, LOC104088210, LOC104106789, LOC104095454, LOC104091792, LOC104109884, LOC104109963, LOC104085749,
LOC104099341, LOC104092958, TRNAD-GUC, LOC104098117, LOC104105244, LOC104117752, LOC104100051, LOC104107606, LOC104110296, TRNAI-AAU, LOC104094315, LOC104093491, LOC104106166, LOC104104282, LOC104095693, LOC104089283, LOC104110497, LOC104093694, LOC104091046, LOC104102902, LOC104103391, LOC104104414, LOC104092323, LOC104116984, LOC104100423,
LOC104102763, LOC104089472, LOC104087851, LOC104113273, LOC104086325, LOC104086584, LOC104092394, LOC104119123, LOC104101623, LOC104098593, LOC104089994, LOC104112595, LOC104112557, LOC104107709, LOC104107907, LOC104086106, LOC104120943, LOC104097599, LOC104117326, LOC104118695, LOC104112278, LOC104096020, LOC104109459, LOC104112969, LOC104107674,
LOC104110072, LOC104117926, LOC104115563, LOC104098573, LOC104118597, LOC104108740, LOC104094396, LOC104097878, LOC104096649, LOC104109330, LOC104105290, LOC104111694, LOC104097408, LOC104107923, LOC104097836, LOC104098560, LOC104085310, LOC104117943, LOC104103355, LOC104096142, LOC104087030, LOC104119277, LOC104090356, LOC104117693, LOC104085659,
LOC104116729, LOC104118164, LOC104117542, LOC104107691, LOC104120883, LOC104106788, LOC104085674, LOC104097086, LOC104096997, LOC104096222, LOC104103297, LOC104112579, LOC104092508
